Pathway: Riboflavin metabolism - Sphingomonas morindae
KEGG pathway smor00740
Organism: Sphingomonas morindae (Prokaryotes > Bacteria > Alphaproteobacteria > Sphingomonas)
The steps and any description are KEGG's general ones. This genome's genes are matched to them by orthology.
Only part of this genome's gene assignments is listed here.
Class: Metabolism > Metabolism of cofactors and vitamins

## Riboflavin biosynthesis, plants and bacteria, GTP => riboflavin/FMN/FAD (module M00125, partly present)
Step 1: GTP => 2,5-Diamino-6-(5-phospho-D-ribosylamino)pyrimidin-4(3H)-one. GTP + 4 H2O <=> Formate + 2,5-Diamino-6-(5-phospho-D-ribosylamino)pyrimidin-4(3H)-one + 2 Orthophosphate (R00425, EC 3.5.4.25). Catalysed by GTP cyclohydrolase II: ribA (LHA26_07580); 3,4-dihydroxy 2-butanone 4-phosphate synthase / GTP cyclohydrolase II: ribB (LHA26_02440).
Step 2: 2,5-Diamino-6-(5-phospho-D-ribosylamino)pyrimidin-4(3H)-one => 5-Amino-6-(5'-phosphoribosylamino)uracil. 2,5-Diamino-6-(5-phospho-D-ribosylamino)pyrimidin-4(3H)-one + H2O <=> 5-Amino-6-(5'-phosphoribosylamino)uracil + Ammonia (R03459, EC 3.5.4.26). Catalysed by diaminohydroxyphosphoribosylaminopyrimidine deaminase / 5-amino-6-(5-phosphoribosylamino)uracil reductase: ribD (LHA26_04665).
Step 3: 5-Amino-6-(5'-phosphoribosylamino)uracil => 5-Amino-6-(5'-phospho-D-ribitylamino)uracil. 5-Amino-6-(5'-phospho-D-ribitylamino)uracil + NADP+ <=> 5-Amino-6-(5'-phosphoribosylamino)uracil + NADPH + H+ (R03458, EC 1.1.1.193). Catalysed by diaminohydroxyphosphoribosylaminopyrimidine deaminase / 5-amino-6-(5-phosphoribosylamino)uracil reductase: ribD.
Step 4: 5-Amino-6-(5'-phospho-D-ribitylamino)uracil => 5-Amino-6-(1-D-ribitylamino)uracil. Reaction R07280.
Step 5: New starting compound: D-Ribulose 5-phosphate => L-3,4-Dihydroxybutan-2-one 4-phosphate. D-Ribulose 5-phosphate <=> L-3,4-Dihydroxybutan-2-one 4-phosphate + Formate (R07281, EC 4.1.99.12). Catalysed by 3,4-dihydroxy 2-butanone 4-phosphate synthase / GTP cyclohydrolase II: ribB.
Step 6: 5-Amino-6-(1-D-ribitylamino)uracil + L-3,4-Dihydroxybutan-2-one 4-phosphate => 6,7-Dimethyl-8-(D-ribityl)lumazine. 5-Amino-6-(1-D-ribitylamino)uracil + L-3,4-Dihydroxybutan-2-one 4-phosphate <=> 6,7-Dimethyl-8-(D-ribityl)lumazine + 2 H2O + Orthophosphate (R04457, EC 2.5.1.78). Catalysed by 6,7-dimethyl-8-ribityllumazine synthase: ribH (LHA26_02445).
Step 7: 6,7-Dimethyl-8-(D-ribityl)lumazine => Riboflavin. 2 6,7-Dimethyl-8-(D-ribityl)lumazine <=> Riboflavin + 5-Amino-6-(1-D-ribitylamino)uracil (R00066, EC 2.5.1.9). Catalysed by riboflavin synthase: LHA26_02435.
Step 8: Riboflavin => FMN. ATP + Riboflavin <=> ADP + FMN (R00549, EC 2.7.1.26). Catalysed by riboflavin kinase / FMN adenylyltransferase: LHA26_08425.
Step 9: FMN => FAD. ATP + FMN <=> Diphosphate + FAD (R00161, EC 2.7.7.2). Catalysed by riboflavin kinase / FMN adenylyltransferase: LHA26_08425.

## Further reactions
  FMN => Riboflavin. FMN + H2O <=> Riboflavin + Orthophosphate (R00548, EC 3.1.3.2). Catalysed by acid phosphatase (class A): LHA26_03585, LHA26_16325.
  Reduced FMN => Dimethylbenzimidazole. Reduced FMN + Oxygen <=> Dimethylbenzimidazole + D-Erythrose 4-phosphate + H2O (R09083, EC 1.13.11.79). Catalysed by 5,6-dimethylbenzimidazole synthase: bluB (LHA26_14895).
  FMN => Reduced FMN. Reduced FMN + NADP+ <=> FMN + NADPH + H+ (R05706, EC 1.5.1.38). Catalysed by FMN reductase: LHA26_11525.
  Dimethylallyl diphosphate => Dimethylallyl phosphate. Dimethylallyl diphosphate + H2O <=> Dimethylallyl phosphate + Orthophosphate (R12896, EC 3.6.1.-). Catalysed by ADP-ribose diphosphatase: LHA26_08540.
